One subsystem of AGORA2 Sphingomonas paucimobilis HER1398, a genome-scale metabolic model of Sphingomonas paucimobilis HER1398, version 2.01: 18 reactions and 5 genes.

- L-alanyl-L-aspartate + Water <=> L-alanine + L-aspartate in the cytosol. Hydrolysis of L-alanyl-L-aspartate (EC 3.4.11.23), encoded by (g.210585.CDS.3353 or g.210585.CDS.2759) or g.210585.CDS.2735 or (g.210585.CDS.2076 or g.210585.CDS.209) or (g.210585.CDS.2076 or g.210585.CDS.209).
- L-alanyl-L-glutamine + Water <=> L-alanine + L-glutamine in the cytosol. Hydrolysis of L-alanyl-L-glutamine (EC 3.4.11.23), encoded by (g.210585.CDS.2759 or g.210585.CDS.3353) or g.210585.CDS.2735 or (g.210585.CDS.2076 or g.210585.CDS.209) or (g.210585.CDS.2076 or g.210585.CDS.209).
- L-alanyl-L-glutamate + Water <=> L-alanine + L-glutamate in the cytosol. Hydrolysis of L-alanyl-L-glutamate (EC 3.4.11.23), encoded by (g.210585.CDS.3353 or g.210585.CDS.2759) or g.210585.CDS.2735 or (g.210585.CDS.2076 or g.210585.CDS.209) or (g.210585.CDS.2076 or g.210585.CDS.209).
- L-alanylglycine + Water <=> L-alanine + Glycine in the cytosol. Hydrolysis of L-alanylglycine (EC 3.4.11.23), encoded by (g.210585.CDS.3353 or g.210585.CDS.2759) or g.210585.CDS.2735 or (g.210585.CDS.2076 or g.210585.CDS.209) or (g.210585.CDS.209 or g.210585.CDS.2076).
- L-alanyl-L-histidine + Water <=> L-alanine + L-histidine in the cytosol. Hydrolysis of L-alanyl-L-histidine (EC 3.4.11.23), encoded by (g.210585.CDS.3353 or g.210585.CDS.2759) or g.210585.CDS.2735 or (g.210585.CDS.209 or g.210585.CDS.2076) or (g.210585.CDS.209 or g.210585.CDS.2076).
- L-alanyl-L-leucine + Water <=> L-alanine + L-leucine in the cytosol. Hydrolysis of L-alanyl-L-leucine (EC 3.4.11.23), encoded by (g.210585.CDS.3353 or g.210585.CDS.2759) or g.210585.CDS.2735 or (g.210585.CDS.209 or g.210585.CDS.2076) or (g.210585.CDS.2076 or g.210585.CDS.209).
- L-alanyl-L-threonine + Water <=> L-alanine + L-threonine in the cytosol. Hydrolysis of L-alanyl-L-threonine (EC 3.4.11.23), encoded by (g.210585.CDS.2759 or g.210585.CDS.3353) or g.210585.CDS.2735 or (g.210585.CDS.209 or g.210585.CDS.2076) or (g.210585.CDS.2076 or g.210585.CDS.209).
- Water + L-methionyl-L-alanine <=> L-alanine + L-methionine in the cytosol. Hydrolysis of L-methionyl-L-alanine (EC 3.4.11.23), encoded by (g.210585.CDS.2759 or g.210585.CDS.3353) or g.210585.CDS.2735 or (g.210585.CDS.2076 or g.210585.CDS.209) or (g.210585.CDS.209 or g.210585.CDS.2076).
- Glycyl-L-methionine + Water <=> Glycine + L-methionine in the cytosol. Hydrolysis of Glycyl-L-methionine (EC 3.4.11.23), encoded by (g.210585.CDS.3353 or g.210585.CDS.2759) or g.210585.CDS.2735 or (g.210585.CDS.209 or g.210585.CDS.2076) or (g.210585.CDS.209 or g.210585.CDS.2076).
- Glycyl-L-asparagine + Water <=> L-asparagine + Glycine in the cytosol. Hydrolysis of Glycyl-L-asparagine (EC 3.4.11.23), encoded by (g.210585.CDS.3353 or g.210585.CDS.2759) or g.210585.CDS.2735 or (g.210585.CDS.2076 or g.210585.CDS.209) or (g.210585.CDS.209 or g.210585.CDS.2076).
- Glycyl-L-aspartate + Water <=> L-aspartate + Glycine in the cytosol. Hydrolysis of Glycyl-L-aspartate (EC 3.4.11.23), encoded by (g.210585.CDS.3353 or g.210585.CDS.2759) or g.210585.CDS.2735 or (g.210585.CDS.2076 or g.210585.CDS.209) or (g.210585.CDS.209 or g.210585.CDS.2076).
- Glycyl-L-glutamine + Water <=> L-glutamine + Glycine in the cytosol. Hydrolysis of Glycyl-L-glutamine (EC 3.4.11.23), encoded by (g.210585.CDS.3353 or g.210585.CDS.2759) or g.210585.CDS.2735 or (g.210585.CDS.2076 or g.210585.CDS.209) or (g.210585.CDS.2076 or g.210585.CDS.209).
- Glycyl-L-glutamate + Water <=> L-glutamate + Glycine in the cytosol. Hydrolysis of Glycyl-L-glutamate (EC 3.4.11.23), encoded by (g.210585.CDS.3353 or g.210585.CDS.2759) or g.210585.CDS.2735 or (g.210585.CDS.209 or g.210585.CDS.2076) or (g.210585.CDS.2076 or g.210585.CDS.209).
- Glycylleucine + Water <=> Glycine + L-leucine in the cytosol. Hydrolysis of Glycylleucine (EC 3.4.11.2), encoded by (g.210585.CDS.3353 or g.210585.CDS.2759) or g.210585.CDS.2735 or (g.210585.CDS.2076 or g.210585.CDS.209) or (g.210585.CDS.209 or g.210585.CDS.2076).
- Glycylphenylalanine + Water <=> Glycine + L-phenylalanine in the cytosol. Hydrolysis of Glycylphenylalanine (EC 3.4.11.2), encoded by (g.210585.CDS.2759 or g.210585.CDS.3353) or g.210585.CDS.2735 or (g.210585.CDS.209 or g.210585.CDS.2076) or (g.210585.CDS.209 or g.210585.CDS.2076).
- Glycylproline + Water <=> Glycine + L-proline in the cytosol. Hydrolysis of Prolylglycine (EC 3.4.13.18), encoded by (g.210585.CDS.3353 or g.210585.CDS.2759) or g.210585.CDS.2735 or (g.210585.CDS.2076 or g.210585.CDS.209) or (g.210585.CDS.209 or g.210585.CDS.2076).
- Glycyl-L-tyrosine + Water <=> Glycine + L-tyrosine in the cytosol. Hydrolysis of Glycyl-L-tyrosine (EC 3.4.11.23), encoded by (g.210585.CDS.3353 or g.210585.CDS.2759) or g.210585.CDS.2735 or (g.210585.CDS.2076 or g.210585.CDS.209) or (g.210585.CDS.2076 or g.210585.CDS.209).
- Gly-Cys + Water => L-cysteine + Glycine in the cytosol. Gly-Cys aminopeptidase, encoded by (g.210585.CDS.3353 or g.210585.CDS.2759) or g.210585.CDS.2735 or (g.210585.CDS.2076 or g.210585.CDS.209) or (g.210585.CDS.209 or g.210585.CDS.2076).

Genes: g.210585.CDS.3353, g.210585.CDS.2759, g.210585.CDS.2735, g.210585.CDS.2076, g.210585.CDS.209

Subsystem: Peptide metabolism